Pathway: Selenocompound metabolism - Pigmentiphaga sp. H8
KEGG pathway pig00450
Organism: Pigmentiphaga sp. H8 (Prokaryotes > Bacteria > Betaproteobacteria > Pigmentiphaga)
The steps and any description are KEGG's general ones. This genome's genes are matched to them by orthology.
Class: Metabolism > Metabolism of other amino acids

Reactions:
- Hydrogen selenide => Selenophosphoric acid. ATP + Hydrogen selenide + H2O <=> AMP + Selenophosphoric acid + Orthophosphate (R03595, EC 2.7.9.3). Catalysed by selenide, water dikinase: selD (EGT29_15045).
- Selenate => Adenylyl selenate. ATP + Selenate <=> Diphosphate + Adenylyl selenate (R04929, EC 2.7.7.4). Catalysed by sulfate adenylyltransferase subunit 1: EGT29_08875; sulfate adenylyltransferase subunit 2: cysD (EGT29_08870).
- L-Selenocystathionine => Selenohomocysteine. L-Selenocystathionine + H2O <=> Selenohomocysteine + Ammonia + Pyruvate (R04941, EC 4.4.1.13). Catalysed by cysteine-S-conjugate beta-lyase: metC (EGT29_05790), metC (EGT29_20070).
- Selenohomocysteine => L-Selenomethionine. Selenohomocysteine + 5-Methyltetrahydropteroyltri-L-glutamate <=> L-Selenomethionine + Tetrahydropteroyltri-L-glutamate (R09365, EC 2.1.1.13, 2.1.1.14). Catalysed by 5-methyltetrahydrofolate--homocysteine methyltransferase: EGT29_01085; 5-methyltetrahydropteroyltriglutamate--homocysteine methyltransferase: EGT29_18860, EGT29_20215, EGT29_25065.
- L-Selenomethionine => Selenomethionyl-tRNA(Met). ATP + L-Selenomethionine + tRNA(Met) <=> AMP + Diphosphate + Selenomethionyl-tRNA(Met) (R04773, EC 6.1.1.10). Catalysed by methionyl-tRNA synthetase: EGT29_05440.
- Selenite => Hydrogen selenide. Hydrogen selenide + 3 NADP+ + 3 H2O <=> Selenite + 3 NADPH + 5 H+ (R03596, EC 1.8.1.9). Catalysed by thioredoxin reductase (NADPH): trxB (EGT29_07915), EGT29_18880, trxB (EGT29_24220).
- Methylselenic acid => Methaneselenol. 2 NADPH + 2 H+ + Methylselenic acid <=> 2 NADP+ + 2 H2O + Methaneselenol (R09372, EC 1.8.1.9). Catalysed by thioredoxin reductase (NADPH): trxB, EGT29_18880.
